A KEGG organism pathway
Organism: Ursus maritimus (polar bear) (Eukaryotes > Animals > Mammals > Carnivora)
Projected from a reference pathway through KEGG orthologs, so not all of it need apply to this organism.

Interactions and regulation (reference wiring, genes placed by orthology)
Key: -> activation, -| inhibition, => induced expression, =| repressed expression, --- binding, -+- dissociation, ..> indirect effect, -/- lost interaction, ... state change.
FJX1 -| DCHS2/DCHS1
DCHS2/DCHS1 --- FAT4
103676389 [CSNK1E] -> FAT4 (phosphorylation)
LIX1L -> FAT4
LLGL1/LLGL2 -| PRKCI
PRKCI -> RASSF4/RASSF2 (indirect effect)
RASSF4/RASSF2 -| STK3
STK3 -> LATS2/LATS1; MOB1B/MOB1A/103682258 [MOB1] (phosphorylation)
LATS2/LATS1 -| YAP1 (phosphorylation)
ACTG1/ACTB -| LATS2/LATS1 (indirect effect)
RERE --- FAT4
FJX1 -> FAT4
TP63 -> STK3
MAPK8/MAPK10/MAPK9 -| LATS2/LATS1 (indirect effect)
NF2 --- WWC1
NF2 -> SAV1
WWC1 -> SAV1
the complex of YAP1 + TEAD2 group (TEAD2, TEAD3, TEAD4, TEAD1) => CCNE1/CCNE2; MYC; WWC1; FJX1; CRB1/CRB2; WNT1
CRB1/CRB2 --- CRB1/CRB2
LIMD1/WTIP/AJUBA -| SAV1; LATS2/LATS1
LLGL1/LLGL2 -| YAP1 (indirect effect)
the complex of TSHZ3/TSHZ2/TSHZ1 + YAP1 => MYC

Genes
WNT1 (103675620): proto-oncogene Wnt-1 [K03209]
PPP2R1A (103657330): serine/threonine-protein phosphatase 2A 65 kDa regulatory subunit A alpha isoform isoform X5 [K03456]
PPP2R1B (103662531): serine/threonine-protein phosphatase 2A 65 kDa regulatory subunit A beta isoform isoform X1 [K03456]
PARD3 (103656515): partitioning defective 3 homolog isoform X1 [K04237]
PPP2R2C (103658340): protein phosphatase 2, regulatory subunit B, gamma [K04354]
PPP2R2D (103658377): serine/threonine-protein phosphatase 2A 55 kDa regulatory subunit B delta isoform isoform X3 [K04354]
PPP2R2B (103663691): serine/threonine-protein phosphatase 2A 55 kDa regulatory subunit B beta isoform isoform X1 [K04354]
PPP2R2A (103673291): serine/threonine-protein phosphatase 2A 55 kDa regulatory subunit B alpha isoform isoform X1 [K04354]
MYC (103661697): myc proto-oncogene protein isoform X1 [K04377]
PPP2CB (103659105): serine/threonine-protein phosphatase 2A catalytic subunit beta isoform [K04382; EC 3.1.3.16]
PPP2CA (121100753): serine/threonine-protein phosphatase 2A catalytic subunit alpha isoform [K04382; EC 3.1.3.16]
STK3 (103661633): serine/threonine kinase 3 [K04412]
MAPK8 (103667893): mitogen-activated protein kinase 8 isoform X1 [K04440; EC 2.7.11.24]
MAPK10 (103676947): mitogen-activated protein kinase 10 isoform X1 [K04440; EC 2.7.11.24]
MAPK9 (103679990): mitogen-activated protein kinase 9 isoform X1 [K04440; EC 2.7.11.24]
SMAD1 (103657993): mothers against decapentaplegic homolog 1 [K04676]
RERE (103666879): arginine-glutamic acid dipeptide repeats protein [K05628]
ACTG1 (103665813): actin, cytoplasmic 2 [K05692]
ACTB (103670086): actin, cytoplasmic 1 [K05692]
PRKCI (103676211): protein kinase C iota type [K06069; EC 2.7.11.13]
PALS1 (103671954): MAGUK p55 subfamily member 5 isoform X2 [K06091]
PARD6B (103669834): partitioning defective 6 homolog beta [K06093]
PARD6A (103673652): partitioning defective 6 homolog alpha isoform X1 [K06093]
PARD6G (121103231): partitioning defective 6 homolog gamma [K06093]
LLGL1 (103658540): lethal(2) giant larvae protein homolog 1 isoform X1 [K06094]
LLGL2 (103665939): LLGL scribble cell polarity complex component 2 isoform X1 [K06094]
MPDZ (103662184): multiple PDZ domain protein isoform X1 [K06095]
CCNE1 (103661328): G1/S-specific cyclin-E1 isoform X1 [K06626]
CCNE2 (103661444): G1/S-specific cyclin-E2 [K06626]
103667175: 14-3-3 protein epsilon [K06630]
MOB1B (103665296): MOB kinase activator 1 [K06685]
MOB1A (103671401): MOB kinase activator 1 [K06685]
103682258: MOB kinase activator 1 [K06685]
LATS2 (103664285): serine/threonine-protein kinase LATS2 [K08791; EC 2.7.11.1]
LATS1 (103666921): serine/threonine-protein kinase LATS1 [K08791; EC 2.7.11.1]
103676389: casein kinase I isoform X1 [K08960; EC 2.7.11.1]
TSHZ3 (103661341): teashirt [K09236]
TSHZ2 (103669659): teashirt [K09236]
TSHZ1 (121103219): teashirt [K09236]
TEAD2 (103657121): transcriptional enhancer factor [K09448]
TEAD3 (103665543): transcriptional enhancer factor [K09448]
TEAD4 (103675733): transcriptional enhancer factor [K09448]
TEAD1 (103682363): transcriptional enhancer factor [K09448]
RASSF4 (103667922): Ras association domain-containing protein 2/4 [K09851]
RASSF2 (103674405): Ras association domain-containing protein 2/4 [K09851]
TP63 (103676025): tumor protein p63 [K10149]
DLG1 (103678920): disks large homolog 1 isoform X1 [K12076]
103656708: protein scribble [K16175]
YWHAZ (103661509): 14-3-3 protein zeta/delta [K16197]
YWHAB (103669726): 14-3-3 protein beta/alpha [K16197]
YWHAQ (103675032): 14-3-3 protein theta [K16197]
103681664: 14-3-3 protein beta/theta/zeta [K16197]
DCHS2 (103658097): protocadherin-16/23 [K16507]
DCHS1 (103681434): protocadherin-16/23 [K16507]
FAT4 (103656997): protocadherin Fat 4 [K16669]
LIX1L (103678426): LIX1-like protein [K16673]
FJX1 (121104698): four-jointed box protein 1 [K16674]
ZDHHC14 (103660859): palmitoyltransferase ZDHHC14 isoform X1 [K16675; EC 2.3.1.225]
ZDHHC18 (103666512): LOW QUALITY PROTEIN: palmitoyltransferase ZDHHC18 [K16675; EC 2.3.1.225]
LPP (103676028): lipoma-prefererred partner [K16676]
CRB1 (103657759): protein crumbs [K16681]
CRB2 (103670465): protein crumbs [K16681]
LIMD1 (103675132): LIM domain-containing protein [K16682]
WTIP (103679650): LIM domain-containing protein [K16682]
AJUBA (103681062): LIM domain-containing protein [K16682]
NF2 (103659247): merlin isoform X2 [K16684]
WWC1 (103664790): protein KIBRA [K16685]
SAV1 (103665306): scaffold protein salvador [K16686]
YAP1 (103662547): transcriptional coactivator YAP1 [K16687]
DLG5 (103667853): discs large protein 5 [K24050]

This pathway is Hippo signaling pathway - fly - Ursus maritimus (polar bear).
KEGG pathway umr04391
Class: Environmental Information Processing > Signal transduction
